L-proline biosynthesis in Macaca mulatta

Class: Amino-acid biosynthesis. Proteins placed by automatic annotation (unreviewed entries).

Sub-pathway: L-glutamate 5-semialdehyde from L-glutamate
Step 2 of 2: glutamate-5-semialdehyde dehydrogenase (EC 1.2.1.41); glutamate 5-kinase (EC 2.7.2.11). Genes: ALDH18A1 (G7N2M0)
  L-glutamate 5-semialdehyde + phosphate + NADP(+) = L-glutamyl 5-phosphate + NADPH + H(+) [RHEA:19541]
  L-glutamate + ATP = L-glutamyl 5-phosphate + ADP [RHEA:14877]

Sub-pathway: L-glutamate 5-semialdehyde from L-ornithine
Step 1 of 1: ornithine aminotransferase (EC 2.6.1.13). Genes: OAT (A0A5F8A1P9)
  a 2-oxocarboxylate + L-ornithine = L-glutamate 5-semialdehyde + an L-alpha-amino acid [RHEA:13877]
Step 1 of 1: ornithine aminotransferase (EC 2.6.1.13). Genes: OAT (F7BGE6)
  a 2-oxocarboxylate + L-ornithine = L-glutamate 5-semialdehyde + an L-alpha-amino acid [RHEA:13877]
  L-ornithine + 2-oxoglutarate = L-glutamate 5-semialdehyde + L-glutamate [RHEA:25160]

Sub-pathway: L-proline from L-glutamate 5-semialdehyde
Step 1 of 1: pyrroline-5-carboxylate reductase (EC 1.5.1.2). Genes: ENSMMUG00000022192.4 (F6ZGT2), PYCR3 (F7FLW2), PYCR1 (F7GMT7), PYCR2 (H9YZN1), LOC697008 (A0A5F8AHH1)
  L-proline + NAD(+) = (S)-1-pyrroline-5-carboxylate + NADH + 2 H(+) [RHEA:14105]
  L-proline + NADP(+) = (S)-1-pyrroline-5-carboxylate + NADPH + 2 H(+) [RHEA:14109]
Step 1 of 1: pyrroline-5-carboxylate reductase (EC 1.5.1.2). Genes: PYCR1 (F6TMV9), LOC697008 (F7BA66), PYCR2 (F7GP60), EEF1D (A0A5F8AP82)
  L-proline + NADP(+) = (S)-1-pyrroline-5-carboxylate + NADPH + 2 H(+) [RHEA:14109]
  L-proline + NAD(+) = (S)-1-pyrroline-5-carboxylate + NADH + 2 H(+) [RHEA:14105]

Not placed at a step:
Other members. Genes: ALDH18A1 (I0FHW0), OAT (I0FK82), PYCR1 (I2CXF2), LOC697008 (A0ACM8QVJ9)
